# Fatty acid biosynthesis - Sphingomonas nostoxanthinifaciens
KEGG pathway snos00061
Organism: Sphingomonas nostoxanthinifaciens (Prokaryotes > Bacteria > Alphaproteobacteria > Sphingomonas)
Projected from a reference pathway through KEGG orthologs, so not all of it need apply to this organism.
Class: Metabolism > Lipid metabolism

Fatty acid biosynthesis, elongation (module M00083, complete in this genome)
1) Acetyl-[acyl-carrier protein] + Malonyl-[acyl-carrier protein] => Acetoacetyl-[acp]. Acetyl-[acyl-carrier protein] + Malonyl-[acyl-carrier protein] <=> Acetoacetyl-[acp] + CO2 + Acyl-carrier protein (R04355, EC 2.3.1.179). Catalysed by 3-oxoacyl-[acyl-carrier-protein] synthase II: fabF (K8P63_10935).
2) Acetoacetyl-[acp] <=> (3R)-3-Hydroxybutanoyl-[acyl-carrier protein]. (3R)-3-Hydroxybutanoyl-[acyl-carrier protein] + NADP+ <=> Acetoacetyl-[acp] + NADPH + H+ (R04533, EC 1.1.1.100). Catalysed by 3-oxoacyl-[acyl-carrier protein] reductase: K8P63_00675, K8P63_07590, fabG (K8P63_10945).
3) (3R)-3-Hydroxybutanoyl-[acyl-carrier protein] <=> But-2-enoyl-[acyl-carrier protein]. (3R)-3-Hydroxybutanoyl-[acyl-carrier protein] <=> But-2-enoyl-[acyl-carrier protein] + H2O (R04428, EC 4.2.1.59). Catalysed by 3-hydroxyacyl-[acyl-carrier-protein] dehydratase: fabZ (K8P63_03950).
4) But-2-enoyl-[acyl-carrier protein] <=> Butyryl-[acp]. Butyryl-[acp] + NAD+ <=> But-2-enoyl-[acyl-carrier protein] + NADH + H+ (R04429, EC 1.3.1.9). Catalysed by enoyl-[acyl-carrier protein] reductase I: fabI (K8P63_00380); enoyl-[acyl-carrier protein] reductase II: K8P63_01470. Alternatively: Butyryl-[acp] + NADP+ <=> But-2-enoyl-[acyl-carrier protein] + NADPH + H+ (R04430, EC 1.3.1.10). Catalysed by enoyl-[acyl-carrier protein] reductase I: fabI.
5) Butyryl-[acp] + Malonyl-[acyl-carrier protein] => 3-Oxohexanoyl-[acp]. Butyryl-[acp] + Malonyl-[acyl-carrier protein] <=> 3-Oxohexanoyl-[acp] + CO2 + Acyl-carrier protein (R04952, EC 2.3.1.179). Catalysed by 3-oxoacyl-[acyl-carrier-protein] synthase II: fabF.
6) 3-Oxohexanoyl-[acp] <=> (3R)-3-Hydroxyhexanoyl-[acyl-carrier protein]. (3R)-3-Hydroxyhexanoyl-[acyl-carrier protein] + NADP+ <=> 3-Oxohexanoyl-[acp] + NADPH + H+ (R04953, EC 1.1.1.100). Catalysed by 3-oxoacyl-[acyl-carrier protein] reductase: K8P63_00675, K8P63_07590, fabG.
7) (3R)-3-Hydroxyhexanoyl-[acyl-carrier protein] <=> trans-Hex-2-enoyl-[acp]. (3R)-3-Hydroxyhexanoyl-[acyl-carrier protein] <=> trans-Hex-2-enoyl-[acp] + H2O (R04954, EC 4.2.1.59). Catalysed by 3-hydroxyacyl-[acyl-carrier-protein] dehydratase: fabZ.
8) trans-Hex-2-enoyl-[acp] <=> Hexanoyl-[acp]. Hexanoyl-[acp] + NAD+ <=> trans-Hex-2-enoyl-[acp] + NADH + H+ (R04955, EC 1.3.1.9). Catalysed by enoyl-[acyl-carrier protein] reductase I: fabI; enoyl-[acyl-carrier protein] reductase II: K8P63_01470. Alternatively: Hexanoyl-[acp] + NADP+ <=> trans-Hex-2-enoyl-[acp] + NADPH + H+ (R04956, EC 1.3.1.10). Catalysed by enoyl-[acyl-carrier protein] reductase I: fabI.
9) Hexanoyl-[acp] + Malonyl-[acyl-carrier protein] => 3-Oxooctanoyl-[acp]. Hexanoyl-[acp] + Malonyl-[acyl-carrier protein] <=> 3-Oxooctanoyl-[acp] + CO2 + Acyl-carrier protein (R04957, EC 2.3.1.179). Catalysed by 3-oxoacyl-[acyl-carrier-protein] synthase II: fabF.
10) 3-Oxooctanoyl-[acp] <=> (3R)-3-Hydroxyoctanoyl-[acyl-carrier protein]. (3R)-3-Hydroxyoctanoyl-[acyl-carrier protein] + NADP+ <=> 3-Oxooctanoyl-[acp] + NADPH + H+ (R04536, EC 1.1.1.100). Catalysed by 3-oxoacyl-[acyl-carrier protein] reductase: K8P63_00675, K8P63_07590, fabG.
11) (3R)-3-Hydroxyoctanoyl-[acyl-carrier protein] <=> trans-Oct-2-enoyl-[acp]. (3R)-3-Hydroxyoctanoyl-[acyl-carrier protein] <=> trans-Oct-2-enoyl-[acp] + H2O (R04537, EC 4.2.1.59). Catalysed by 3-hydroxyacyl-[acyl-carrier-protein] dehydratase: fabZ.
12) trans-Oct-2-enoyl-[acp] <=> Octanoyl-[acp]. Octanoyl-[acp] + NAD+ <=> trans-Oct-2-enoyl-[acp] + NADH + H+ (R04958, EC 1.3.1.9). Catalysed by enoyl-[acyl-carrier protein] reductase I: fabI; enoyl-[acyl-carrier protein] reductase II: K8P63_01470. Alternatively: Octanoyl-[acp] + NADP+ <=> trans-Oct-2-enoyl-[acp] + NADPH + H+ (R04959, EC 1.3.1.10). Catalysed by enoyl-[acyl-carrier protein] reductase I: fabI.
13) Octanoyl-[acp] + Malonyl-[acyl-carrier protein] => 3-Oxodecanoyl-[acp]. Octanoyl-[acp] + Malonyl-[acyl-carrier protein] <=> 3-Oxodecanoyl-[acp] + CO2 + Acyl-carrier protein (R04960, EC 2.3.1.179). Catalysed by 3-oxoacyl-[acyl-carrier-protein] synthase II: fabF.
14) 3-Oxodecanoyl-[acp] <=> (3R)-3-Hydroxydecanoyl-[acyl-carrier protein]. (3R)-3-Hydroxydecanoyl-[acyl-carrier protein] + NADP+ <=> 3-Oxodecanoyl-[acp] + NADPH (R04534, EC 1.1.1.100). Catalysed by 3-oxoacyl-[acyl-carrier protein] reductase: K8P63_00675, K8P63_07590, fabG.
15) (3R)-3-Hydroxydecanoyl-[acyl-carrier protein] <=> trans-Dec-2-enoyl-[acp]. (3R)-3-Hydroxydecanoyl-[acyl-carrier protein] <=> trans-Dec-2-enoyl-[acp] + H2O (R04535, EC 4.2.1.59). Catalysed by 3-hydroxyacyl-[acyl-carrier-protein] dehydratase: fabZ.
16) trans-Dec-2-enoyl-[acp] <=> Decanoyl-[acp]. Decanoyl-[acp] + NAD+ <=> trans-Dec-2-enoyl-[acp] + NADH + H+ (R04961, EC 1.3.1.9). Catalysed by enoyl-[acyl-carrier protein] reductase I: fabI; enoyl-[acyl-carrier protein] reductase II: K8P63_01470. Alternatively: Decanoyl-[acp] + NADP+ <=> trans-Dec-2-enoyl-[acp] + NADPH + H+ (R04962, EC 1.3.1.10). Catalysed by enoyl-[acyl-carrier protein] reductase I: fabI.
17) Decanoyl-[acp] + Malonyl-[acyl-carrier protein] => 3-Oxododecanoyl-[acp]. Decanoyl-[acp] + Malonyl-[acyl-carrier protein] <=> 3-Oxododecanoyl-[acp] + CO2 + Acyl-carrier protein (R04963, EC 2.3.1.179). Catalysed by 3-oxoacyl-[acyl-carrier-protein] synthase II: fabF.
18) 3-Oxododecanoyl-[acp] <=> (3R)-3-Hydroxydodecanoyl-[acyl-carrier protein]. (3R)-3-Hydroxydodecanoyl-[acyl-carrier protein] + NADP+ <=> 3-Oxododecanoyl-[acp] + NADPH + H+ (R04964, EC 1.1.1.100). Catalysed by 3-oxoacyl-[acyl-carrier protein] reductase: K8P63_00675, K8P63_07590, fabG.
19) (3R)-3-Hydroxydodecanoyl-[acyl-carrier protein] <=> trans-Dodec-2-enoyl-[acp]. (3R)-3-Hydroxydodecanoyl-[acyl-carrier protein] <=> trans-Dodec-2-enoyl-[acp] + H2O (R04965, EC 4.2.1.59). Catalysed by 3-hydroxyacyl-[acyl-carrier-protein] dehydratase: fabZ.
20) trans-Dodec-2-enoyl-[acp] <=> Dodecanoyl-[acyl-carrier protein]. Dodecanoyl-[acyl-carrier protein] + NAD+ <=> trans-Dodec-2-enoyl-[acp] + NADH + H+ (R04724, EC 1.3.1.9). Catalysed by enoyl-[acyl-carrier protein] reductase I: fabI; enoyl-[acyl-carrier protein] reductase II: K8P63_01470. Alternatively: Dodecanoyl-[acyl-carrier protein] + NADP+ <=> trans-Dodec-2-enoyl-[acp] + NADPH + H+ (R04725, EC 1.3.1.10). Catalysed by enoyl-[acyl-carrier protein] reductase I: fabI.
21) Dodecanoyl-[acyl-carrier protein] + Malonyl-[acyl-carrier protein] => 3-Oxotetradecanoyl-[acp]. Dodecanoyl-[acyl-carrier protein] + Malonyl-[acyl-carrier protein] <=> 3-Oxotetradecanoyl-[acp] + CO2 + Acyl-carrier protein (R04726, EC 2.3.1.179). Catalysed by 3-oxoacyl-[acyl-carrier-protein] synthase II: fabF.
22) 3-Oxotetradecanoyl-[acp] <=> (3R)-3-Hydroxytetradecanoyl-[acyl-carrier protein]. (3R)-3-Hydroxytetradecanoyl-[acyl-carrier protein] + NADP+ <=> 3-Oxotetradecanoyl-[acp] + NADPH + H+ (R04566, EC 1.1.1.100). Catalysed by 3-oxoacyl-[acyl-carrier protein] reductase: K8P63_00675, K8P63_07590, fabG.
23) (3R)-3-Hydroxytetradecanoyl-[acyl-carrier protein] <=> trans-Tetradec-2-enoyl-[acp]. (3R)-3-Hydroxytetradecanoyl-[acyl-carrier protein] <=> trans-Tetradec-2-enoyl-[acp] + H2O (R04568, EC 4.2.1.59). Catalysed by 3-hydroxyacyl-[acyl-carrier-protein] dehydratase: fabZ.
24) trans-Tetradec-2-enoyl-[acp] <=> Tetradecanoyl-[acp]. Tetradecanoyl-[acp] + NAD+ <=> trans-Tetradec-2-enoyl-[acp] + NADH + H+ (R04966, EC 1.3.1.9). Catalysed by enoyl-[acyl-carrier protein] reductase I: fabI; enoyl-[acyl-carrier protein] reductase II: K8P63_01470. Alternatively: Tetradecanoyl-[acp] + NADP+ <=> trans-Tetradec-2-enoyl-[acp] + NADPH + H+ (R04967, EC 1.3.1.10). Catalysed by enoyl-[acyl-carrier protein] reductase I: fabI.
25) Tetradecanoyl-[acp] + Malonyl-[acyl-carrier protein] => 3-Oxohexadecanoyl-[acp]. Tetradecanoyl-[acp] + Malonyl-[acyl-carrier protein] <=> 3-Oxohexadecanoyl-[acp] + CO2 + Acyl-carrier protein (R04968, EC 2.3.1.179). Catalysed by 3-oxoacyl-[acyl-carrier-protein] synthase II: fabF.
26) 3-Oxohexadecanoyl-[acp] <=> (3R)-3-Hydroxypalmitoyl-[acyl-carrier protein]. (3R)-3-Hydroxypalmitoyl-[acyl-carrier protein] + NADP+ <=> 3-Oxohexadecanoyl-[acp] + NADPH + H+ (R04543, EC 1.1.1.100). Catalysed by 3-oxoacyl-[acyl-carrier protein] reductase: K8P63_00675, K8P63_07590, fabG.
27) (3R)-3-Hydroxypalmitoyl-[acyl-carrier protein] <=> trans-Hexadec-2-enoyl-[acp]. (3R)-3-Hydroxypalmitoyl-[acyl-carrier protein] <=> trans-Hexadec-2-enoyl-[acp] + H2O (R04544, EC 4.2.1.59). Catalysed by 3-hydroxyacyl-[acyl-carrier-protein] dehydratase: fabZ.
28) trans-Hexadec-2-enoyl-[acp] <=> Hexadecanoyl-[acp]. Hexadecanoyl-[acp] + NAD+ <=> trans-Hexadec-2-enoyl-[acp] + NADH + H+ (R04969, EC 1.3.1.9). Catalysed by enoyl-[acyl-carrier protein] reductase I: fabI; enoyl-[acyl-carrier protein] reductase II: K8P63_01470. Alternatively: Hexadecanoyl-[acp] + NADP+ <=> trans-Hexadec-2-enoyl-[acp] + NADPH + H+ (R04970, EC 1.3.1.10). Catalysed by enoyl-[acyl-carrier protein] reductase I: fabI.

Fatty acid biosynthesis, initiation (module M00082, complete in this genome)
1) Acetyl-CoA <=> Malonyl-CoA. ATP + Acetyl-CoA + HCO3- <=> ADP + Orthophosphate + Malonyl-CoA (R00742, EC 6.4.1.2). Catalysed by acetyl-CoA carboxylase, biotin carboxylase subunit: accC (K8P63_02460); acetyl-CoA carboxylase carboxyl transferase subunit alpha: K8P63_11255; acetyl-CoA carboxylase carboxyl transferase subunit beta: accD (K8P63_16280); acetyl-CoA carboxylase biotin carboxyl carrier protein: accB (K8P63_02465).
2) Malonyl-CoA => Malonyl-[acyl-carrier protein]. Malonyl-CoA + Acyl-carrier protein <=> CoA + Malonyl-[acyl-carrier protein] (R01626, EC 2.3.1.39). Catalysed by [acyl-carrier-protein] S-malonyltransferase: fabD (K8P63_10950).
3) From the substrate of step 1: Acetyl-CoA => Acetyl-[acyl-carrier protein]. Reaction R01624. No gene is listed for this step.
4) Acetyl-[acyl-carrier protein] + Malonyl-[acyl-carrier protein] => Acetoacetyl-[acp]. Reaction R04355 (fabF), as in step 1 of module M00083.
* Alternative to steps 3-4: Acetyl-CoA + Malonyl-[acyl-carrier protein] => Acetoacetyl-[acp]. Acetyl-CoA + Malonyl-[acyl-carrier protein] <=> Acetoacetyl-[acp] + CoA + CO2 (R10707, EC 2.3.1.180). Catalysed by 3-oxoacyl-[acyl-carrier-protein] synthase III: K8P63_18300.

Further reactions
* Hexadecanoic acid => Palmitoyl-CoA. ATP + Hexadecanoic acid + CoA <=> AMP + Palmitoyl-CoA + Diphosphate (R01280, EC 6.2.1.3). Catalysed by long-chain-fatty-acid---CoA ligase: K8P63_19750, K8P63_20150.
* Acyl-[acyl-carrier protein] + Malonyl-[acyl-carrier protein] => 3-Oxoacyl-[acyl-carrier protein]. Acyl-[acyl-carrier protein] + Malonyl-[acyl-carrier protein] <=> 3-Oxoacyl-[acyl-carrier protein] + CO2 + Acyl-carrier protein (R02768, EC 2.3.1.179). Catalysed by 3-oxoacyl-[acyl-carrier-protein] synthase II: fabF.
* 3-Oxoacyl-[acyl-carrier protein] <=> (3R)-3-Hydroxyacyl-[acyl-carrier protein]. (3R)-3-Hydroxyacyl-[acyl-carrier protein] + NADP+ <=> 3-Oxoacyl-[acyl-carrier protein] + NADPH + H+ (R02767, EC 1.1.1.100). Catalysed by 3-oxoacyl-[acyl-carrier protein] reductase: K8P63_00675, K8P63_07590, fabG.
* (3R)-3-Hydroxyacyl-[acyl-carrier protein] <=> trans-2,3-Dehydroacyl-[acyl-carrier protein]. (3R)-3-Hydroxyacyl-[acyl-carrier protein] <=> trans-2,3-Dehydroacyl-[acyl-carrier protein] + H2O (R10208, EC 4.2.1.59). Catalysed by 3-hydroxyacyl-[acyl-carrier-protein] dehydratase: fabZ.
* trans-2,3-Dehydroacyl-[acyl-carrier protein] <=> Acyl-[acyl-carrier protein]. Acyl-[acyl-carrier protein] + NAD+ <=> trans-2,3-Dehydroacyl-[acyl-carrier protein] + NADH + H+ (R01403, EC 1.3.1.9). Catalysed by enoyl-[acyl-carrier protein] reductase I: fabI; enoyl-[acyl-carrier protein] reductase II: K8P63_01470.
* trans-2,3-Dehydroacyl-[acyl-carrier protein] <=> Acyl-[acyl-carrier protein]. Acyl-[acyl-carrier protein] + NADP+ <=> trans-2,3-Dehydroacyl-[acyl-carrier protein] + NADPH + H+ (R01404, EC 1.3.1.10). Catalysed by enoyl-[acyl-carrier protein] reductase I: fabI.
* Hexadecanoyl-[acp] + Malonyl-[acyl-carrier protein] => 3-Oxostearoyl-[acp]. Hexadecanoyl-[acp] + Malonyl-[acyl-carrier protein] <=> 3-Oxostearoyl-[acp] + Acyl-carrier protein + CO2 (R07762, EC 2.3.1.179). Catalysed by 3-oxoacyl-[acyl-carrier-protein] synthase II: fabF.
* 3-Oxostearoyl-[acp] <=> (3R)-3-Hydroxyoctadecanoyl-[acyl-carrier protein]. 3-Oxostearoyl-[acp] + NADPH + H+ <=> (3R)-3-Hydroxyoctadecanoyl-[acyl-carrier protein] + NADP+ (R07763, EC 1.1.1.100). Catalysed by 3-oxoacyl-[acyl-carrier protein] reductase: K8P63_00675, K8P63_07590, fabG.
* (3R)-3-Hydroxyoctadecanoyl-[acyl-carrier protein] <=> (2E)-Octadecenoyl-[acp]. (3R)-3-Hydroxyoctadecanoyl-[acyl-carrier protein] <=> (2E)-Octadecenoyl-[acp] + H2O (R07764, EC 2.3.1.-, 4.2.1.-). Catalysed by 3-hydroxyacyl-[acyl-carrier-protein] dehydratase: fabZ.
* (2E)-Octadecenoyl-[acp] <=> Octadecanoyl-[acyl-carrier protein]. (2E)-Octadecenoyl-[acp] + NADH + H+ <=> Octadecanoyl-[acyl-carrier protein] + NAD+ (R07765, EC 1.3.1.9). Catalysed by enoyl-[acyl-carrier protein] reductase I: fabI; enoyl-[acyl-carrier protein] reductase II: K8P63_01470.
* Long-chain fatty acid => Long-chain acyl-CoA. ATP + Long-chain fatty acid + CoA <=> AMP + Diphosphate + Long-chain acyl-CoA (R00390, EC 6.2.1.3). Catalysed by long-chain-fatty-acid---CoA ligase: K8P63_19750, K8P63_20150.

Compounds on the reference map, across all species
Acetyl-CoA; Malonyl-CoA; Palmitoyl-CoA; Acyl-[acyl-carrier protein]; Acyl-carrier protein; Hexadecanoic acid; Malonate; Long-chain fatty acid; 3-Oxoacyl-[acyl-carrier protein]; trans-2,3-Dehydroacyl-[acyl-carrier protein]; (9Z)-Octadecenoic acid; Oleoyl-[acyl-carrier protein]; Malonyl-[acyl-carrier protein]; (3R)-3-Hydroxyacyl-[acyl-carrier protein]; Octadecanoic acid; Decanoic acid; Dodecanoic acid; Long-chain acyl-CoA; Acetyl-[acyl-carrier protein]; Octadecanoyl-[acyl-carrier protein]; cis-Dec-3-enoyl-[acp]; But-2-enoyl-[acyl-carrier protein]; (3R)-3-Hydroxybutanoyl-[acyl-carrier protein]; (3R)-3-Hydroxydecanoyl-[acyl-carrier protein]; (3R)-3-Hydroxyoctanoyl-[acyl-carrier protein]; (3R)-3-Hydroxypalmitoyl-[acyl-carrier protein]; (3R)-3-Hydroxytetradecanoyl-[acyl-carrier protein]; Dodecanoyl-[acyl-carrier protein]; Acetoacetyl-[acp]; Butyryl-[acp]; 3-Oxohexanoyl-[acp]; (3R)-3-Hydroxyhexanoyl-[acyl-carrier protein]; trans-Hex-2-enoyl-[acp]; Hexanoyl-[acp]; 3-Oxooctanoyl-[acp]; trans-Oct-2-enoyl-[acp]; Octanoyl-[acp]; 3-Oxodecanoyl-[acp]; trans-Dec-2-enoyl-[acp]; Decanoyl-[acp]; 3-Oxododecanoyl-[acp]; (3R)-3-Hydroxydodecanoyl-[acyl-carrier protein]; trans-Dodec-2-enoyl-[acp]; 3-Oxotetradecanoyl-[acp]; trans-Tetradec-2-enoyl-[acp]; Tetradecanoyl-[acp]; 3-Oxohexadecanoyl-[acp]; trans-Hexadec-2-enoyl-[acp]; Hexadecanoyl-[acp]; Octanoic acid; Tetradecanoic acid; (9Z)-Hexadecenoic acid; 3-Oxostearoyl-[acp]; (3R)-3-Hydroxyoctadecanoyl-[acyl-carrier protein]; (2E)-Octadecenoyl-[acp]; Hexadecenoyl-[acyl-carrier protein]; Long-chain acyl-[acyl-carrier protein]; n-7 Unsaturated acyl-[acyl-carrier protein]

Modules complete in this genome
* beta-Oxidation, acyl-CoA synthesis (M00086)
* Fatty acid biosynthesis, initiation (M00082)
* Fatty acid biosynthesis, elongation (M00083)

Related pathways
* Citrate cycle (TCA cycle); Fatty acid degradation; Mycolic acid biosynthesis; Glycerolipid metabolism; Glycerophospholipid metabolism; Pyruvate metabolism; Lipoic acid metabolism
